A KEGG organism pathway
Organism: Bacillaceae bacterium IKA-2 (Prokaryotes > Bacteria > Bacilli > unclassified Bacillaceae)
The steps and any description are KEGG's general ones. This genome's genes are matched to them by orthology.
Only part of this genome's gene assignments is listed here.

## Genes
* RJD24_14945: efflux RND transporter periplasmic adaptor subunit [K03585]

The pathway described above: Cationic antimicrobial peptide (CAMP) resistance - Bacillaceae bacterium IKA-2
KEGG pathway bbam01503
Class: Human Diseases > Drug resistance: antimicrobial
